Sucrose metabolism in Vibrio superstes NBRC 103154

Class: Glycan biosynthesis. Proteins placed by automatic annotation (unreviewed entries).

Other members. Genes: VSU01S_34780 (A0A511QV36)
